Pathway: Methane metabolism - Vibrio fluvialis
KEGG pathway vfl00680
Organism: Vibrio fluvialis (Prokaryotes > Bacteria > other Gammaproteobacteria > Vibrio)
Genes are placed on KEGG's reference pathway by orthology. The organism may not use every step.
Only part of this genome's gene assignments is listed here.
Class: Metabolism > Energy metabolism

Methane is metabolized principally by methanotrophs and methanogens in the global carbon cycle. Methanotrophs consume methane as the only source of carbon, while methanogens produce methane as a metabolic byproduct. Methylotrophs, which are microorganisms that can obtain energy for growth by oxidizing one-carbon compounds, such as methanol and methane, are situated between methanotrophs and methanogens. Methanogens can obtain energy for growth by converting a limited number of substrates to methane under anaerobic conditions. Three types of methanogenic pathways are known: CO2 to methane, methanol to methane, and acetate to methane. Methanogens use 2-mercaptoethanesulfonate (CoM; coenzyme M) as the terminal methyl carrier in methanogenesis and have four enzymes for CoM biosynthesis. Coenzyme B-Coenzyme M heterodisulfide reductase (Hdr), requiring for the final reaction steps of methanogenic pathway, is divided into two types: cytoplasmic HdrABC in most methanogens and membrane-bound HdrED in Methanosarcina species. In methanotrophs and methyltrophs methane is oxidized to form formaldehyde, which is at the diverging point for further oxidation to CO2 for energy source and assimilation for biosynthesis. There are three pathways that convert formaldehyde to C2 or C3 compounds: serine pathway, ribulose monophosphate pathway, and xylulose monophosphate pathway. The first two pathways are found in prokaryotes and the third is found in yeast. As a special case of methylotrophs, various amines can be used as carbon sources in trimethylamine metabolism.

## Serine biosynthesis, glycerate-3P => serine (module M00020, complete in this genome)
1) 3-Phospho-D-glycerate => 3-Phosphonooxypyruvate. 3-Phospho-D-glycerate + NAD+ <=> 3-Phosphonooxypyruvate + NADH + H+ (R01513, EC 1.1.1.95). Catalysed by D-3-phosphoglycerate dehydrogenase / 2-oxoglutarate reductase: AL536_04380, AL536_07890.
2) 3-Phosphonooxypyruvate => O-Phospho-L-serine. O-Phospho-L-serine + 2-Oxoglutarate <=> 3-Phosphonooxypyruvate + L-Glutamate (R04173, EC 2.6.1.52). Catalysed by phosphoserine aminotransferase: AL536_14975.
3) O-Phospho-L-serine => L-Serine. O-Phospho-L-serine + H2O <=> L-Serine + Orthophosphate (R00582, EC 3.1.3.3). Catalysed by phosphoserine phosphatase: serB (AL536_17575).

## Formaldehyde assimilation, serine pathway (module M00346, partly present)
1) Glycine => L-Serine. 5,10-Methylenetetrahydrofolate + Glycine + H2O <=> Tetrahydrofolate + L-Serine (R00945, EC 2.1.2.1). Catalysed by glycine hydroxymethyltransferase: glyA (AL536_01850), glyA (AL536_16475).
2) L-Serine => Hydroxypyruvate. L-Serine + Glyoxylate <=> Hydroxypyruvate + Glycine (R00588, EC 2.6.1.45). Catalysed by alanine-glyoxylate transaminase / serine-glyoxylate transaminase / serine-pyruvate transaminase: AL536_18835.
3) Hydroxypyruvate => D-Glycerate. D-Glycerate + NAD+ <=> Hydroxypyruvate + NADH + H+ (R01388, EC 1.1.1.29). Catalysed by glycerate dehydrogenase: AL536_07715.
4) D-Glycerate => 2-Phospho-D-glycerate. Reaction R08572.
5) 2-Phospho-D-glycerate <=> Phosphoenolpyruvate. 2-Phospho-D-glycerate <=> Phosphoenolpyruvate + H2O (R00658, EC 4.2.1.11). Catalysed by enolase 1/2/3: AL536_08040.
6) Phosphoenolpyruvate => Oxaloacetate. Orthophosphate + Oxaloacetate <=> H2O + Phosphoenolpyruvate + CO2 (R00345, EC 4.1.1.31). Catalysed by phosphoenolpyruvate carboxylase: AL536_21760.
7) Oxaloacetate => (S)-Malate. (S)-Malate + NAD+ <=> Oxaloacetate + NADH + H+ (R00342, EC 1.1.1.37). Catalysed by malate dehydrogenase: AL536_18645.
8) (S)-Malate => L-Malyl-CoA. Reaction R01256.
9) L-Malyl-CoA => Glyoxylate. Reaction R00473.
10) Glyoxylate => Glycine. Reaction R00588 (AL536_18835), as in step 2 of module M00346.

## Formaldehyde assimilation, xylulose monophosphate pathway (module M00344, partly present)
1) Formaldehyde => Glycerone. Reaction R01440.
2) Glycerone => Glycerone phosphate. Reaction R01011.
3) Glycerone phosphate <=> D-Fructose 1,6-bisphosphate. D-Fructose 1,6-bisphosphate <=> Glycerone phosphate + D-Glyceraldehyde 3-phosphate (R01068, EC 4.1.2.13). Catalysed by fructose-bisphosphate aldolase, class II: AL536_18375.
4) D-Fructose 1,6-bisphosphate => D-Fructose 6-phosphate. D-Fructose 1,6-bisphosphate + H2O <=> D-Fructose 6-phosphate + Orthophosphate (R00762, EC 3.1.3.11). Catalysed by fructose-1,6-bisphosphatase II: glpX (AL536_21555); fructose-1,6-bisphosphatase I: AL536_22250.

## Further reactions
  Acetate <=> Acetyl phosphate. ATP + Acetate <=> ADP + Acetyl phosphate (R00315, EC 2.7.2.1). Catalysed by acetate kinase: AL536_05400, AL536_11775.
  Acetyl phosphate <=> Acetyl-CoA. Acetyl-CoA + Orthophosphate <=> CoA + Acetyl phosphate (R00230, EC 2.3.1.8). Catalysed by phosphate acetyltransferase: AL536_11770.
  Acetate <=> Acetyl-CoA. ATP + Acetate + CoA <=> AMP + Diphosphate + Acetyl-CoA (R00235, EC 6.2.1.1). Catalysed by acetyl-CoA synthetase: acs (AL536_19435).
  (2R)-3-Sulfolactate => 3-Sulfopyruvate. (2R)-3-Sulfolactate + NAD+ <=> 3-Sulfopyruvate + NADH + H+ (R07136, EC 1.1.1.37). Catalysed by malate dehydrogenase: AL536_18645.
  D-Fructose 6-phosphate => D-Fructose 1,6-bisphosphate. ATP + D-Fructose 6-phosphate <=> ADP + D-Fructose 1,6-bisphosphate (R00756, EC 2.7.1.11). Catalysed by 6-phosphofructokinase 1: pfkA (AL536_21550).
  L-Serine => 5,10-Methylenetetrahydromethanopterin. L-Serine + 5,6,7,8-Tetrahydromethanopterin <=> 5,10-Methylenetetrahydromethanopterin + Glycine + H2O (R09099, EC 2.1.2.1). Catalysed by glycine hydroxymethyltransferase: glyA.
  2-Phospho-D-glycerate <=> 3-Phospho-D-glycerate (R01518, EC 5.4.2.12). Catalysed by 2,3-bisphosphoglycerate-independent phosphoglycerate mutase: AL536_19195.
  Formate => CO2. Formate + NAD+ <=> H+ + CO2 + NADH (R00519, EC 1.17.1.9). Catalysed by formate dehydrogenase major subunit: AL536_07325, AL536_13390; formate dehydrogenase iron-sulfur subunit: AL536_13395.
  Pyruvate => Phosphoenolpyruvate. ATP + Pyruvate + H2O <=> AMP + Phosphoenolpyruvate + Orthophosphate (R00199, EC 2.7.9.2). Catalysed by pyruvate, water dikinase: AL536_00740.
  Methylamine => Formaldehyde. Methylamine + H2O + 2 Amicyanin <=> Formaldehyde + Ammonia + 2 Reduced amicyanin + 2 H+ (R00606, EC 1.4.9.1). Catalysed by methylamine dehydrogenase light chain: AL536_14010; methylamine dehydrogenase heavy chain: AL536_13995.
  S-(Hydroxymethyl)glutathione => S-Formylglutathione. S-(Hydroxymethyl)glutathione + NAD+ <=> S-Formylglutathione + NADH + H+ (R06983, EC 1.1.1.284). Catalysed by S-(hydroxymethyl)glutathione dehydrogenase / alcohol dehydrogenase: AL536_16730.
  S-Formylglutathione => Formate. S-Formylglutathione + H2O <=> Formate + Glutathione (R00527, EC 3.1.2.12). Catalysed by S-formylglutathione hydrolase: fghA (AL536_16735).
  Trimethylamine N-oxide => Trimethylamine. Trimethylamine + 2 Ferricytochrome c + H2O <=> Trimethylamine N-oxide + 2 Ferrocytochrome c + 2 H+ (R02560, EC 1.7.2.3). Catalysed by trimethylamine-N-oxide reductase (cytochrome c): torA (AL536_12250); trimethylamine-N-oxide reductase (cytochrome c): AL536_13925.

## Other genes on the map
  torC (AL536_12245): pentaheme c-type cytochrome TorC [K03532]
  AL536_12130: molecular chaperone TorD [K03533]
  AL536_13930: cytochrome C [K07821]

## Modules complete in this genome
  Serine biosynthesis, glycerate-3P => serine (M00020)
